One subsystem of EMBL GEMs Borreliella valaisiana Tom4006, a genome-scale metabolic model of Borreliella valaisiana Tom4006: 50 reactions and 20 genes.
The model file names no subsystems; reactions are grouped by the subsystem or pathway that their identifiers have in BiGG, VMH, KEGG or MetaCyc, so a group may be only a fragment of its pathway.

1. Adenylate kinase, EC 2.7.4.3
   AMP + ATP <=> 2 ADP  (cytosol)
   Genes: WP_044006578.1

2. Adenylate cyclase, EC 4.6.1.1
   ATP => CAMP + Diphosphate  (cytosol)

3. 3',5'-cyclic-nucleotide phosphodiesterase, EC 3.1.4.53
   CAMP + H2O => AMP + H+  (cytosol)
   Genes: WP_044006523.1

4. Adenosine kinase, EC 2.7.1.74
   Adenosine + ATP => ADP + AMP + H+  (cytosol)
   Genes: WP_095456316.1

5. Adenine phosphoribosyltransferase, EC 2.4.2.8
   Adenine + 5-Phospho-alpha-D-ribose 1-diphosphate => AMP + Diphosphate  (cytosol)
   Genes: WP_006068666.1

6. ATP amine hydrolysis (spontaneous), EC 3.5.4.18
   ATP + H+ + H2O => ITP + Ammonium  (cytosol)
   Genes: none (spontaneous)

7. Nucleoside-triphosphatase (ITP), EC 3.6.1.5
   H2O + ITP => H+ + IDP + Phosphate  (cytosol)
   Genes: WP_006068987.1

8. Nucleoside triphosphate pyrophosphorylase (itp), EC 3.6.1.8
   H2O + ITP => H+ + IMP + Diphosphate  (cytosol)
   Genes: WP_006068700.1

9. Cytidine deaminase, EC 3.5.4.5
   Cytidine + H+ + H2O => Ammonium + Uridine  (cytosol)
   Genes: WP_006068900.1

10. Uridine kinase  ATPUridine, EC 2.7.1.48
   ATP + Uridine => ADP + H+ + UMP  (cytosol)
   Genes: WP_044006232.1

11. UMP kinase, EC 2.7.4.4
   ATP + UMP <=> ADP + UDP  (cytosol)
   Genes: WP_006068688.1 or WP_044006324.1 or WP_044006719.1

12. Uridine kinase (GTP:Uridine), EC 2.7.1.48
   GTP + Uridine => GDP + H+ + UMP  (cytosol)
   Genes: WP_044006232.1

13. ATP:cytidine 5'-phosphotransferase, EC 2.7.1.48
   ATP + Cytidine => ADP + CMP + H+  (cytosol)
   Genes: WP_044006232.1

14. Cytidine kinase (GTP), EC 2.7.1.48
   Cytidine + GTP => CMP + GDP + H+  (cytosol)
   Genes: WP_044006232.1

15. Cytidylate kinase (CMP), EC 2.7.4.25
   ATP + CMP <=> ADP + CDP  (cytosol)
   Genes: WP_006068688.1 or WP_044006324.1

16. Nucleoside-diphosphate kinase (ATP:CDP), EC 2.7.4.6
   ATP + CDP <=> ADP + CTP  (cytosol)
   Genes: WP_044006629.1

17. Nucleoside-triphosphatase (CTP), EC 3.6.1.5
   CTP + H2O => CDP + H+ + Phosphate  (cytosol)
   Genes: WP_006068987.1

18. Ribonucleoside triphosphate reductase  CTP, EC 1.17.4.2
   CTP + Reduced thioredoxin => DCTP + H2O + Oxidized thioredoxin  (cytosol)
   Genes: WP_006068853.1

19. Nucleoside-diphosphate kinase (ATP:dCDP), EC 2.7.4.6
   ATP + DCDP <=> ADP + DCTP  (cytosol)
   Genes: WP_044006629.1

20. Cytidylate kinase (dCMP), EC 2.7.4.25
   ATP + DCMP <=> ADP + DCDP  (cytosol)
   Genes: WP_006068688.1 or WP_044006324.1

21. Deoxyadenylate kinase, EC 2.7.4.3
   ATP + DAMP <=> ADP + DADP  (cytosol)
   Genes: WP_044006578.1 or WP_044006846.1

22. Nucleoside-diphosphate kinase (ATP:dADP), EC 2.7.4.6
   ATP + DADP <=> ADP + DATP  (cytosol)
   Genes: WP_044006629.1

23. Deoxycytidine deaminase, EC 3.5.4.5
   Deoxycytidine + H+ + H2O => Deoxyuridine + Ammonium  (cytosol)
   Genes: WP_006068900.1

24. Deoxyuridine kinase (ATP:Deoxyuridine), EC 2.7.1.21
   ATP + Deoxyuridine => ADP + DUMP + H+  (cytosol)

25. Uridylate kinase (dUMP), EC 2.7.4.9
   ATP + DUMP <=> ADP + DUDP  (cytosol)
   Genes: WP_044006324.1 or WP_044006719.1 or WP_044006925.1

26. Nucleoside-diphosphate kinase (ATP:dUDP), EC 2.7.4.6
   ATP + DUDP <=> ADP + DUTP  (cytosol)
   Genes: WP_044006629.1

27. Deoxyguanylate kinase (dGMP:ATP), EC 2.7.4.8
   ATP + DGMP <=> ADP + DGDP  (cytosol)

28. Nucleoside-diphosphate kinase (ATP:dGDP), EC 2.7.4.6
   ATP + DGDP <=> ADP + DGTP  (cytosol)
   Genes: WP_044006629.1

29. Diguanylate cyclase
   2 GTP => 2 Diphosphate + Cyclic diguanosine monophosphate  (cytosol)
   Genes: WP_044006523.1 or WP_044006698.1 or WP_096334673.1

30. GTP diphosphohydrolase, EC 3.6.1.5
   GTP + 2 H2O => GMP + 2 H+ + 2 Phosphate  (cytosol)
   Genes: WP_006068518.1

31. GTP amine hydrolysis (spontaneous)
   GTP + H+ + H2O => Ammonium + XTP  (cytosol)
   Genes: none (spontaneous)

32. Nucleoside triphosphate pyrophosphorylase (xtp), EC 3.6.1.66
   H2O + XTP => H+ + Diphosphate + Xanthosine 5'-phosphate  (cytosol)
   Genes: WP_006068700.1

33. Hypoxanthine phosphoribosyltransferase (Hypoxanthine), EC 2.4.2.8
   Hypoxanthine + 5-Phospho-alpha-D-ribose 1-diphosphate => IMP + Diphosphate  (cytosol)
   Genes: WP_006068415.1

34. Linear diguanylate phosphodiesterase
   H2O + 5-Phosphoguanylyl(3->5)guanosine => 2 GMP + H+  (cytosol)

35. Nucleoside-diphosphate kinase (ATP:GDP), EC 2.7.4.6
   ATP + GDP <=> ADP + GTP  (cytosol)
   Genes: WP_044006629.1

36. Nucleoside-diphosphate kinase (ATP:UDP), EC 2.7.4.6
   ATP + UDP <=> ADP + UTP  (cytosol)
   Genes: WP_044006629.1

37. Ribonucleoside triphosphate reductase  UTP, EC 1.17.4.2
   Reduced thioredoxin + UTP => DUTP + H2O + Oxidized thioredoxin  (cytosol)
   Genes: WP_006068853.1

38. Nicotinate-nucleotide adenylyltransferase, EC 2.7.7.18
   ATP + H+ + Nicotinate D-ribonucleotide <=> Deamino-NAD+ + Diphosphate  (cytosol)
   Genes: WP_044006912.1

39. 5'-nucleotidase (dGMP), EC 3.1.3.89
   DGMP + H2O => Deoxyguanosine + Phosphate  (cytosol)

40. Purine-nucleoside phosphorylase (Deoxyguanosine), EC 2.4.2.4
   Deoxyguanosine + Phosphate <=> 2-Deoxy-D-ribose 1-phosphate + Guanine  (cytosol)

41. Thymidine phosphorylase, EC 2.4.2.4
   Phosphate + Thymidine <=> 2-Deoxy-D-ribose 1-phosphate + Thymine  (cytosol)

42. Guanine deaminase, EC 3.5.4.3
   Guanine + H+ + H2O => Ammonium + Xanthine  (cytosol)

43. Xanthine phosphoribosyltransferase, EC 2.4.2.8
   5-Phospho-alpha-D-ribose 1-diphosphate + Xanthine => Diphosphate + Xanthosine 5'-phosphate  (cytosol)
   Genes: WP_006068415.1

44. Guanine phosphoribosyltransferase, EC 2.4.2.8
   Guanine + 5-Phospho-alpha-D-ribose 1-diphosphate => GMP + Diphosphate  (cytosol)
   Genes: WP_006068415.1 or WP_006068666.1

45. Nucleoside-triphosphatase (GTP), EC 3.6.5.6
   GTP + H2O => GDP + H+ + Phosphate  (cytosol)
   Genes: WP_006068987.1

46. Ribonucleoside triphosphate reductase  ATP, EC 1.17.4.2
   ATP + Reduced thioredoxin => DATP + H2O + Oxidized thioredoxin  (cytosol)
   Genes: WP_006068853.1

47. Ribonucleoside triphosphate reductase  GTP, EC 1.17.4.2
   GTP + Reduced thioredoxin => DGTP + H2O + Oxidized thioredoxin  (cytosol)
   Genes: WP_006068853.1

48. Thymidine kinase (ATP:thymidine), EC 2.7.1.21
   ATP + Thymidine => ADP + DTMP + H+  (cytosol)
   Genes: WP_044006925.1

49. DTMP kinase, EC 2.7.4.9
   ATP + DTMP <=> ADP + DTDP  (cytosol)
   Genes: WP_044006925.1

50. Nucleoside-diphosphate kinase (ATP:dTDP), EC 2.7.4.6
   ATP + DTDP <=> ADP + DTTP  (cytosol)
   Genes: WP_044006629.1

Genes: WP_044006578.1, WP_095456316.1, WP_006068666.1, WP_006068900.1, WP_044006232.1, WP_006068688.1, WP_044006324.1, WP_044006846.1, WP_044006523.1, WP_044006698.1, WP_096334673.1, WP_044006925.1, WP_006068518.1, WP_006068415.1, WP_044006629.1, WP_044006912.1, WP_006068987.1, WP_006068700.1, WP_006068853.1, WP_044006719.1

Subsystem: Nucleotide Salvage Pathway